L-threonine biosynthesis in Thermus parvatiensis

Class: Amino-acid biosynthesis. Proteins placed by automatic annotation (unreviewed entries).

Sub-pathway: L-threonine from L-aspartate
Step 1 of 5: aspartate kinase (EC 2.7.2.4). Genes: RLTM_04191 (H7GFE5), AV541_08020 (A0A0X8D899)
  L-aspartate + ATP = 4-phospho-L-aspartate + ADP [RHEA:23776]
Step 2 of 5: aspartate-semialdehyde dehydrogenase (EC 1.2.1.11). Genes: asd (RLTM_04246, H7GFF6), asd (AV541_07965, A0A120HTB1)
  L-aspartate 4-semialdehyde + phosphate + NADP(+) = 4-phospho-L-aspartate + NADPH + H(+) [RHEA:24284]
Step 3 of 5: homoserine dehydrogenase (EC 1.1.1.3). Genes: RLTM_03966 (H7GFA3)
  L-homoserine + NADP(+) = L-aspartate 4-semialdehyde + NADPH + H(+) [RHEA:15761]
Step 4 of 5: homoserine kinase (EC 2.7.1.39). Genes: thrB (AV541_03760, A0A109QF12)
  L-homoserine + ATP = O-phospho-L-homoserine + ADP + H(+) [RHEA:13985]
Step 5 of 5: threonine synthase (EC 4.2.3.1). Genes: RLTM_03976 (H7GFA5)
  O-phospho-L-homoserine + H2O = L-threonine + phosphate [RHEA:10840]
